AGORA2 Bacillus paralicheniformis ATCC 9945a: Terpenoid backbone biosynthesis
Organism: Bacillus paralicheniformis ATCC 9945a
14 reactions and 9 genes.

1. 1-deoxy-D-xylulose 5-phosphate synthase, EC 4.1.3.37
   Glyceraldehyde 3-phosphate + H+ + Pyruvate => CO2 + 1-deoxy-D-xylulose 5-phosphate  (cytosol)
   Genes: BALI_RS13070
   MetaNetX MNXR55306

2. 1-deoxy-D-xylulose reductoisomerase, reversible, EC 1.1.1.267
   1-deoxy-D-xylulose 5-phosphate + H+ + NADPH <=> 2-C-methyl-D-erythritol 4-phosphate + NADP+  (cytosol)
   Genes: BALI_RS09335
   MetaNetX MNXR1818

3. 2-C-methyl-D-erythritol 4-phosphate cytidylyltransferase, EC 2.7.7.60
   2-C-methyl-D-erythritol 4-phosphate + CTP + H+ => 4-(cytidine 5-diphospho)-2-C-methyl-D-erythritol + Diphosphate  (cytosol)
   Genes: BALI_RS00545
   MetaNetX MNXR69431

4. 4-(cytidine 5-diphospho)-2-C-methyl-D-erythritol kinase, EC 2.7.1.148
   4-(cytidine 5-diphospho)-2-C-methyl-D-erythritol + ATP => 2-phospho-4-(cytidine 5-diphospho)-2-C-methyl-D-erythritol + ADP + H+  (cytosol)
   Genes: BALI_RS00300
   MetaNetX MNXR1102

5. 2-C-methyl-D-erythritol 2,4-cyclodiphosphate synthase, EC 4.6.1.12
   2-phospho-4-(cytidine 5-diphospho)-2-C-methyl-D-erythritol => 2-C-methyl-D-erythritol 2,4-cyclodiphosphate + CMP  (cytosol)
   Genes: BALI_RS00550
   MetaNetX MNXR3474

6. 2C-methyl-D-erythritol 2,4 cyclodiphosphate dehydratase, EC 1.17.7.1
   2-C-methyl-D-erythritol 2,4-cyclodiphosphate + NADH => 1-hydroxy-2-methyl-2-(E)-butenyl 4-diphosphate + H2O + NAD+  (cytosol)
   Genes: BALI_RS13515
   MetaNetX MNXR55700

7. 1-hydroxy-2-methyl-2-(E)-butenyl 4-diphosphate reductase (dmpp), EC 1.17.1.2
   1-hydroxy-2-methyl-2-(E)-butenyl 4-diphosphate + H+ + NADH => Dimethylallyl diphosphate + H2O + NAD+  (cytosol)
   Genes: BALI_RS13570
   MetaNetX MNXR68731

8. 4-hydroxy-3-methylbut-2-enyl diphosphate reductase (NADP), reversible, EC 1.17.1.2
   1-hydroxy-2-methyl-2-(E)-butenyl 4-diphosphate + H+ + NADPH <=> Dimethylallyl diphosphate + H2O + NADP+  (cytosol)
   Genes: BALI_RS13570
   MetaNetX MNXR71767

9. 1-hydroxy-2-methyl-2-(E)-butenyl 4-diphosphate reductase (ipdp), EC 1.17.1.2
   1-hydroxy-2-methyl-2-(E)-butenyl 4-diphosphate + H+ + NADH => H2O + Isopentenyl diphosphate + NAD+  (cytosol)
   Genes: BALI_RS13570
   MetaNetX MNXR55660

10. geranylgeranyltranstransferase, EC 2.5.1.81
   2-trans,6-trans,10-trans-geranylgeranyl diphosphate(3-) + Isopentenyl diphosphate => all-trans-Pentaprenyl diphosphate + Diphosphate  (cytosol)
   Genes: BALI_RS12140 or BALI_RS12150
   MetaNetX MNXR71442

11. trans-pentaprenyltranstransferase, EC 2.5.1.90
   Isopentenyl diphosphate + all-trans-Pentaprenyl diphosphate => all-trans-Hexaprenyl diphosphate + Diphosphate  (cytosol)
   Genes: BALI_RS12140 or BALI_RS12150
   MetaNetX MNXR74519

12. trans-hexaprenyltranstransferase, EC 2.5.1.30
   all-trans-Hexaprenyl diphosphate + Isopentenyl diphosphate => all-trans-Heptaprenyl diphosphate + Diphosphate  (cytosol)
   Genes: BALI_RS12140 and BALI_RS12150
   MetaNetX MNXR69238

13. all-trans-Heptaprenyltransferase, EC 2.5.1.90
   all-trans-Heptaprenyl diphosphate + Isopentenyl diphosphate => all-trans-Octaprenyl diphosphate + Diphosphate  (cytosol)
   MetaNetX MNXR74518

14. isopentenyl-diphosphateNAD(P)+ oxidoreductase, EC 1.17.1.2
   1-hydroxy-2-methyl-2-(E)-butenyl 4-diphosphate + H+ + NADPH => H2O + Isopentenyl diphosphate + NADP+  (cytosol)
   Genes: BALI_RS13570
   MetaNetX MNXR57060